AGORA2 Enterococcus faecalis ERR2230129: Vitamin B6 metabolism
Organism: Enterococcus faecalis ERR2230129
3 reactions and 3 genes.

reaction | equation | compartment | EC | gene rule | PMID
4HTHRS: 4-Hydroxy-L-threonine synthase | H2O + O-Phospho-4-hydroxy-L-threonine → 4-Hydroxy-L-threonine + phosphate | cytosol | 4.2.3.1 | ERR2230129.contigs.RAST.CDS.1455 | -
E4PD: Erythrose 4-phosphate dehydrogenase | D-Erythrose 4-phosphate + H2O + NAD+ ⇌ 4-Phospho-D-erythronate + 2 H+ + NADH | cytosol | 1.2.1.72 | ERR2230129.contigs.RAST.CDS.967 or ERR2230129.contigs.RAST.CDS.2220 | -
PYDXK: Pyridoxal Kinase | ATP + Pyridoxal → ADP + H+ + Pyridoxal 5-phosphate | cytosol | 2.7.1.35 | - | -

Genes: ERR2230129.contigs.RAST.CDS.1455, ERR2230129.contigs.RAST.CDS.967, ERR2230129.contigs.RAST.CDS.2220